FAD biosynthesis in Ploceus nigricollis

Class: Cofactor biosynthesis. Proteins placed by automatic annotation (unreviewed entries).

Sub-pathway: FAD from FMN
Step 1 of 1: FAD synthase (EC 2.7.7.2). Genes: Flad1 (PLONIG_R07738, A0A7L0YSB0)
  FMN + ATP + H(+) = FAD + diphosphate [RHEA:17237]
